1,4-dihydroxy-2-naphthoate biosynthesis in Actinomadura rayongensis

Class: Quinol/quinone metabolism. Proteins placed by automatic annotation (unreviewed entries).

Sub-pathway: 1,4-dihydroxy-2-naphthoate from chorismate
Step 2 of 7: 2-succinyl-5-enolpyruvyl-6-hydroxy-3-cyclohexene-1-carboxylic-acid synthase (EC 2.2.1.9). Genes: menD (GQ466_24440, A0A6I4WE85)
  isochorismate + 2-oxoglutarate + H(+) = 5-enolpyruvoyl-6-hydroxy-2-succinyl-cyclohex-3-ene-1-carboxylate + CO2 [RHEA:25593]
Step 4 of 7: o-succinylbenzoate synthase (EC 4.2.1.113). Genes: menC (GQ466_24435, A0A6I4W8R5)
  (1R,6R)-6-hydroxy-2-succinyl-cyclohexa-2,4-diene-1-carboxylate = 2-succinylbenzoate + H2O [RHEA:10196]
Step 6 of 7: 1,4-dihydroxy-2-naphthoyl-CoA synthase (EC 4.1.3.36). Genes: menB (GQ466_24430, A0A6I4WC01)
  2-succinylbenzoyl-CoA + H(+) = 1,4-dihydroxy-2-naphthoyl-CoA + H2O [RHEA:26562]

Not placed at a step:
Other members. Genes: menC (GQ466_13960, A0A6I4W6L4)
